Coenzyme A biosynthesis in Kribbella voronezhensis

Class: Cofactor biosynthesis. Proteins placed by automatic annotation (unreviewed entries).

Sub-pathway: CoA from (R)-pantothenate
Step 1 of 5: pantothenate kinase (EC 2.7.1.33). Genes: coaX (EV138_4142, A0A4R7TEE4), coaA (EV138_4565, A0A4R7TFK2)
  (R)-pantothenate + ATP = (R)-4'-phosphopantothenate + ADP + H(+) [RHEA:16373]
Step 3 of 5: phosphopantothenoylcysteine decarboxylase (EC 4.1.1.36); phosphopantothenate--cysteine ligase (CTP) (EC 6.3.2.5). Genes: coaBC (EV138_5973, A0A4R7SX95)
  N-[(R)-4-phosphopantothenoyl]-L-cysteine + H(+) = (R)-4'-phosphopantetheine + CO2 [RHEA:16793]
  (R)-4'-phosphopantothenate + L-cysteine + CTP = N-[(R)-4-phosphopantothenoyl]-L-cysteine + CMP + diphosphate + H(+) [RHEA:19397]
Step 4 of 5: pantetheine-phosphate adenylyltransferase (EC 2.7.7.3). Genes: coaD (EV138_7369, A0A4R7SV71)
  (R)-4'-phosphopantetheine + ATP + H(+) = 3'-dephospho-CoA + diphosphate [RHEA:19801]
Step 5 of 5: dephospho-CoA kinase (EC 2.7.1.24). Genes: coaE (EV138_0223, A0A4R7T5A6)
  3'-dephospho-CoA + ATP = ADP + CoA + H(+) [RHEA:18245]
